UDP-alpha-D-glucuronate biosynthesis in Anaeromyxobacter diazotrophicus

Class: Nucleotide-sugar biosynthesis. Proteins placed by automatic annotation (unreviewed entries).

Sub-pathway: UDP-alpha-D-glucuronate from UDP-alpha-D-glucose
Step 1 of 1: UDP-glucose 6-dehydrogenase (EC 1.1.1.22). Genes: ugd_1 (AMYX_23760, A0A7I9VMK0), ugd_2 (AMYX_30450, A0A7I9VPG0)
  UDP-alpha-D-glucose + 2 NAD(+) + H2O = UDP-alpha-D-glucuronate + 2 NADH + 3 H(+) [RHEA:23596]
